Organism: Oryza sativa Kitaake
Source: MapMan bin assignment (PLAZA 5.0)

Genes assigned to this bin (1):
- OsKitaake03g211600

MapMan bin: Coenzyme metabolism > prenylquinone biosynthesis > accessory protein activities > accessory protein (COQ9)
Identifier: 7.8.5.3
Parent bin: Coenzyme metabolism > prenylquinone biosynthesis > accessory protein activities
